One subsystem of 2763662.3 (emmamglass/ProbioticsAndWomensHealth), a genome-scale metabolic model of Yeguia hominis: 20 reactions and 33 genes.
The model file names no subsystems; reactions are grouped by the subsystem or pathway that their identifiers have in BiGG, VMH, KEGG or MetaCyc, so a group may be only a fragment of its pathway.
The model names genes by KEGG entries, such as rha:RHA1_ro11330. These are probably homologs, not this organism's own genes.

reaction | equation | compartment | EC | gene rule | PMID
D-Arabino-Hex-3-Ulose-6-Phosphate Isomerase | D-arabino-6-Phospho-hex-3-ulose ⇌ 6-O-phosphonato-beta-D-fructofuranose | cytosol | 5.3.1.27 | rha:RHA1_ro11330 | -
D-Fructose 6-phosphate:D-glyceraldehyde-3-phosphate glycolaldehyde transferase | D-Xylulose5-phosphate + D-Erythrose4-phosphate ⇌ Glyceraldehyde3-phosphate + 6-O-phosphonato-beta-D-fructofuranose | cytosol | 2.2.1.1 | cpas:Clopa_0950 or anr:Ana3638_16345 or cpas:Clopa_0951 or apv:Apar_0129 or anr:Ana3638_16340 | -
2-Dehydro-3-Deoxy-D-Gluconate-6-Phosphate D-Glyceraldehyde-3-Phosphate-Lyase | 2-Keto-3-deoxy-6-phosphogluconate ⇌ Pyruvate + Glyceraldehyde3-phosphate | cytosol | 4.1.2.-, 4.1.2.14 | bhan:CGC63_05470 or bprs:CK3_25060 | -
2-Deoxy-D-Ribose-5-Phosphate Acetaldehyde-Lyase (D-Glyceraldehyde-3-Phosphate-Forming) | deoxyribose-5-phosphate ⇌ Acetaldehyde + Glyceraldehyde3-phosphate | cytosol | 4.1.2.4 | tid:Thein_0176 or lacy:A4V08_14470 | -
Transketolase | alpha-D-Ribose 5-phosphate + D-Xylulose5-phosphate ⇌ Glyceraldehyde3-phosphate + Sedoheptulose7-phosphate | cytosol | 2.2.1.1 | cpas:Clopa_0950 or anr:Ana3638_16345 or cpas:Clopa_0951 or apv:Apar_0129 or anr:Ana3638_16340 | -
Transaldolase | Glyceraldehyde3-phosphate + Sedoheptulose7-phosphate ⇌ D-fructose-6-phosphate + D-Erythrose4-phosphate | cytosol | 2.2.1.2 | csr:Cspa_c47380 | -
Ribokinase | D-Ribose + ATP ⇌ ADP + H+ + ribose-5-phosphate | cytosol | 2.7.1.15 | fpla:A4U99_06165 or pvg:CRN77_12695 or mbj:KQ51_01759 or mez:Mtc_2108 or csh:Closa_3271 or ccz:CCALI_01850 or bana:BARAN1_0044 | -
5-phosphoribose isomerase | ribose-5-phosphate ⇌ D-Ribulose5-phosphate | cytosol | 5.3.1.6 | capr:EQM14_08495 or dfg:B0537_15720 or taz:TREAZ_0191 | -
Erythrose-4-Phosphate Epimerase | D-Ribulose5-phosphate ⇌ D-Xylulose5-phosphate | cytosol | 5.1.3.1 | capr:EQM14_15990 | -
Phosphogluconate Dehydrogenase (Decarboxylating) | NADP + 6-Phospho-D-gluconate ⇌ NADPH + CO2 + D-Ribulose5-phosphate | cytosol | 1.1.1.351, 1.1.1.44 | css:Cst_c25260 | -
5-phosphoribose pyrophosphorylase | ATP + ribose-5-phosphate ⇌ AMP + H+ + PRPP | cytosol | 2.7.6.1 | rbp:B6259_00130 | -
Deoxyribokinase | deoxyribose-5-phosphate + ADP + H+ ⇌ Thyminose + ATP | cytosol | 2.7.1.15 | fpla:A4U99_06165 or pvg:CRN77_12695 or mbj:KQ51_01759 or mez:Mtc_2108 or csh:Closa_3271 or ccz:CCALI_01850 or bana:BARAN1_0044 | -
6-Phosphogluconolactonase | 6-phospho-D-glucono-1-5-lactone + H2O ⇌ H+ + 6-Phospho-D-gluconate | cytosol | 3.1.1.31 | pih:UB51_24060 | -
Gluconokinase | GLCN + ATP ⇌ 6-Phospho-D-gluconate + ADP + H+ | cytosol | 2.7.1.12 | csci:HDCHBGLK_00717 | -
beta-D-Glucose:NADP+ 1-oxoreductase | NADP + beta-D-Glucose ⇌ Gluconolactone + NADPH + H+ | cytosol | 1.1.1.119, 1.1.1.47 | aak:AA2016_1516 | -
beta-D-Glucose:NAD+ 1-oxoreductase | NAD + beta-D-Glucose ⇌ NADH + H+ + Gluconolactone | cytosol | 1.1.1.118, 1.1.1.47 | aak:AA2016_1516 | -
D-Glucono-1,5-lactone lactonohydrolase | H2O + Gluconolactone ⇌ GLCN + H+ | cytosol | 3.1.1.17 | fgi:OP10G_0808 | -
ATP:2-dehydro-3-deoxy-D-gluconate 6-phosphotransferase | 2-keto-3-deoxygluconate + ATP ⇌ ADP + H+ + 2-Dehydro-3-deoxy-D-galactonate 6-phosphate | cytosol | 2.7.1.45 | mfun:GXM21_01790 or sulz:C1J03_17390 | -
ATP:(R)-glycerate 2-phosphotransferase | ATP + Glycerate ⇌ ADP + H+ + 2-Phospho-D-glycerate | cytosol | 2.7.1.-, 2.7.1.165, 2.7.1.31 | cthd:CDO33_11370 | -
Phosphoglucomutase | Ribose 1-phosphate ⇌ alpha-D-Ribose 5-phosphate | cytosol | 5.4.2.2, 5.4.2.7 | salx:SALLE_v1c03860 or ruk:A4V00_08560 | -

Subsystem: Pentose phosphate pathway